EMBL GEMs Mangrovimonas yunxiaonensis LY01: Transport, Outer Membrane Porin
Organism: Mangrovimonas yunxiaonensis LY01
58 reactions and 3 genes.
The model file names no subsystems; reactions are grouped by the subsystem or pathway that their identifiers have in BiGG, VMH, KEGG or MetaCyc, so a group may be only a fragment of its pathway.

1. LalaDgluMdapDala (pentapeptide) transport via diffusion (extracellular to periplasm) (4PEPTtex)
   L-alanine-D-glutamate-meso-2,6-diaminoheptanedioate-D-alanine [extracellular space] <-> L-alanine-D-glutamate-meso-2,6-diaminoheptanedioate-D-alanine [periplasm]

2. Acetoacetate transport via diffusion (extracellular to periplasm) (ACACtex)
   Acetoacetate [extracellular space] <-> Acetoacetate [periplasm]

3. Acetate transport via diffusion (extracellular to periplasm) (ACtex)
   Acetate [extracellular space] <-> Acetate [periplasm]
   Genes: WP_036120377.1 or WP_036121377.1

4. GlcNAc-anhMurNAc transport via diffusion (extracellular to periplasm) (ANHGMtex)
   N-Acetyl-D-glucosamine(anhydrous)N-Acetylmuramic acid [extracellular space] <-> N-Acetyl-D-glucosamine(anhydrous)N-Acetylmuramic acid [periplasm]

5. L-asparagine transport via diffusion (extracellular to periplasm) (ASNtex)
   L-Asparagine [extracellular space] <-> L-Asparagine [periplasm]

6. Arsenite transport via diffusion (extracellular to periplasm) (ASO3tex)
   Arsenite [extracellular space] <-> Arsenite [periplasm]

7. Butyrate transport via diffusion (extracellular to periplasm) (BUTtex)
   Butyrate (n-C4:0) [extracellular space] <-> Butyrate (n-C4:0) [periplasm]
   Genes: WP_036120377.1 or WP_036121377.1

8. Calcium (Ca+2) transport via diffusion (extracellular to periplasm) (CA2tex), EC 3.6.3.8
   Calcium [extracellular space] <-> Calcium [periplasm]
   Genes: WP_036120377.1 or WP_036121377.1

9. Cadmium (Cd+2) transport via diffusion (extracellular to periplasm) (CD2tex)
   Cadmium [extracellular space] <-> Cadmium [periplasm]
   Genes: WP_036120377.1 or WP_036121377.1

10. Chloride (Cl-1) transport via diffusion (extracellular to periplasm) (CLtex)
   Chloride [extracellular space] <-> Chloride [periplasm]
   Genes: WP_036120377.1 or WP_036121377.1

11. CO2 transport via diffusion (extracellular to periplasm) (CO2tex)
   CO2 [extracellular space] <-> CO2 [periplasm]
   Genes: WP_036120377.1 or WP_036121377.1

12. Cobalt (Co+2) transport via diffusion (extracellular to periplasm) (COBALT2tex)
   Co2+ [extracellular space] <-> Co2+ [periplasm]
   Genes: WP_036120377.1 or WP_036121377.1

13. Copper (Cu+2) transport via diffusion (extracellular to periplasm) (CU2tex)
   Cu2+ [extracellular space] <-> Cu2+ [periplasm]
   Genes: WP_036120377.1 or WP_036121377.1

14. Copper (Cu+1) transport via diffusion (extracellular to periplasm) (CUtex)
   Cu+ [extracellular space] <-> Cu+ [periplasm]
   Genes: WP_036120377.1 or WP_036121377.1

15. D-Alanine transport via diffusion (extracellular to periplasm) (DALAtex)
   D-Alanine [extracellular space] <-> D-Alanine [periplasm]

16. Ethanol transport via diffusion (extracellular to periplasm) (ETOHtex)
   Ethanol [extracellular space] <-> Ethanol [periplasm]
   Genes: WP_036120377.1 or WP_036121377.1

17. Iron (II) transport via diffusion (extracellular to periplasm) (FE2tex)
   Fe2+ [extracellular space] <-> Fe2+ [periplasm]
   Genes: WP_036120377.1 or WP_036121377.1

18. Iron (III) transport via diffusion (extracellular to periplasm) (FE3tex)
   Fe3+ [extracellular space] <-> Fe3+ [periplasm]
   Genes: WP_036120377.1 or WP_036121377.1

19. Ferrioxamine E transport via diffusion extracellular to periplasm (FEROXEtex)
   Ferrioxamine-E [extracellular space] <-> Ferrioxamine-E [periplasm]

20. Formate transport via diffusion (extracellular to periplasm) (FORtex)
   Formate [extracellular space] <-> Formate [periplasm]
   Genes: WP_036120377.1 or WP_036121377.1

21. Glycero-3-phosphoethanolamine transport via diffusion (extracellular to periplasm) (G3PEtex)
   Sn-Glycero-3-phosphoethanolamine [extracellular space] <-> Sn-Glycero-3-phosphoethanolamine [periplasm]

22. D-gluconate transport via diffusion (extracellular to periplasm) (GLCNtex)
   D-Gluconate [extracellular space] <-> D-Gluconate [periplasm]

23. Glucose transport via diffusion (extracellular to periplasm) (GLCtex)
   D-Glucose [extracellular space] <-> D-Glucose [periplasm]

24. D-glucuronat transport via diffusion (extracellular to periplasm) (GLCURtex)
   D-Glucuronate [extracellular space] <-> D-Glucuronate [periplasm]
   Genes: WP_036120377.1 or WP_036121377.1

25. L-glutamine transport via diffusion (extracellular to periplasm) (GLNtex)
   L-Glutamine [extracellular space] <-> L-Glutamine [periplasm]

26. Glycerol transport via diffusion (extracellular to periplasm) (GLYCtex)
   Glycerol [extracellular space] <-> Glycerol [periplasm]
   Genes: WP_036120377.1 or WP_036121377.1

27. Glutathione transport via diffusion (extracellular to periplasm) (GTHRDtex)
   Reduced glutathione [extracellular space] <-> Reduced glutathione [periplasm]

28. H2O transport via diffusion (extracellular to periplasm) (H2Otex)
   H2O [extracellular space] <-> H2O [periplasm]
   Genes: WP_036120377.1 or WP_036120798.1 or WP_036121377.1 (can also be spontaneous)

29. H2s transport via diffusion (extracellular to periplasm) (H2Stex)
   Hydrogen sulfide [extracellular space] <-> Hydrogen sulfide [periplasm]

30. Hydrogen transport via diffusion (extracellular to periplasm) (H2tex)
   H2 [extracellular space] <-> H2 [periplasm]
   Genes: WP_036120377.1 or WP_036121377.1

31. L-histidine transport via diffusion (extracellular to periplasm) (HIStex)
   L-Histidine [extracellular space] <-> L-Histidine [periplasm]

32. Proton transport via diffusion (extracellular to periplasm) (Htex)
   H+ [extracellular space] <-> H+ [periplasm]
   Genes: WP_036120377.1 or WP_036121377.1

33. Hypoxanthine transport via diffusion (extracellular to periplasm) (HYXNtex)
   Hypoxanthine [extracellular space] <-> Hypoxanthine [periplasm]
   Genes: WP_036120377.1 or WP_036121377.1

34. L-isoleucine transport via diffusion (extracellular to periplasm) (ILEtex)
   L-Isoleucine [extracellular space] <-> L-Isoleucine [periplasm]
   Genes: WP_036120377.1 or WP_036121377.1

35. Inositol transport via diffusion (extracellular to periplasm) (INSTtex)
   Myo-Inositol [extracellular space] <-> Myo-Inositol [periplasm]

36. Potassium transport via diffusion (extracellular to periplasm) (Ktex)
   Potassium [extracellular space] <-> Potassium [periplasm]
   Genes: WP_036120377.1 or WP_036121377.1

37. L-alanyl-L-glutamate transport via diffusion (extracellular to periplasm) (LALALGLUtex)
   L-alanine-L-glutamate [extracellular space] <-> L-alanine-L-glutamate [periplasm]

38. L-leucine transport via diffusion (extracellular to periplasm) (LEUtex)
   L-Leucine [extracellular space] <-> L-Leucine [periplasm]
   Genes: WP_036120377.1 or WP_036121377.1

39. L-lysine transport via diffusion (extracellular to periplasm) (LYStex)
   L-Lysine [extracellular space] <-> L-Lysine [periplasm]
   Genes: WP_036120377.1 or WP_036121377.1

40. Methanol transport via diffusion (extracellular to periplasm) (MEOHtex)
   Methanol [extracellular space] <-> Methanol [periplasm]
   Genes: WP_036120377.1 or WP_036121377.1

41. Magnesium (Mg+2) transport via diffusion (extracellular to periplasm) (MG2tex)
   Magnesium [extracellular space] <-> Magnesium [periplasm]
   Genes: WP_036120377.1 or WP_036121377.1

42. Manganese (Mn+2) transport via diffusion (extracellular to periplasm) (MNtex)
   Mn2+ [extracellular space] <-> Mn2+ [periplasm]
   Genes: WP_036120377.1 or WP_036121377.1

43. Sodium transport via diffusion (extracellular to periplasm) (NAtex)
   Sodium [extracellular space] <-> Sodium [periplasm]
   Genes: WP_036120377.1 or WP_036121377.1

44. Ammonia transport via diffusion (extracellular to periplasm) (NH4tex)
   Ammonium [extracellular space] <-> Ammonium [periplasm]
   Genes: WP_036120377.1 or WP_036121377.1 (can also be spontaneous)

45. Nickel transport via diffusion (extracellular to periplasm) (NI2tex)
   Nickel [extracellular space] <-> Nickel [periplasm]
   Genes: WP_036120377.1 or WP_036121377.1

46. Nitrite transport via diffusion (extracellular to periplasm) (NO2tex)
   Nitrite [extracellular space] <-> Nitrite [periplasm]
   Genes: WP_036120377.1 or WP_036121377.1

47. Nitrate transport via diffusion (extracellular to periplasm) (NO3tex)
   Nitrate [extracellular space] <-> Nitrate [periplasm]
   Genes: WP_036120377.1 or WP_036121377.1

48. Phosphate transport via diffusion (extracellular to periplasm) (PItex)
   Phosphate [extracellular space] <-> Phosphate [periplasm]
   Genes: WP_036120377.1 or WP_036121377.1

49. Propionate transport via diffusion (PPAtex)
   Propionate (n-C3:0) [extracellular space] <-> Propionate (n-C3:0) [periplasm]
   Genes: WP_036120377.1 or WP_036121377.1

50. L-Prolinylglycine transport via diffusion (extracellular to periplasm) (PROGLYtex)
   L-Prolinylglycine [extracellular space] <-> L-Prolinylglycine [periplasm]

51. Pyruvate transport via diffusion (extracellular to periplasm) (PYRtex)
   Pyruvate [extracellular space] <-> Pyruvate [periplasm]
   Genes: WP_036120377.1 or WP_036121377.1

52. Sulfite transport via diffusion (extracellular to periplasm) (SO3tex)
   Sulfite [extracellular space] <-> Sulfite [periplasm]
   Genes: WP_036120377.1 or WP_036121377.1

53. Sulfate transport via diffusion (extracellular to periplasm) (SO4tex)
   Sulfate [extracellular space] <-> Sulfate [periplasm]
   Genes: WP_036120377.1 or WP_036121377.1

54. D-tartrate transport via diffusion (extracellular to periplasm) (TARTRDtex)
   D-tartrate [extracellular space] <-> D-tartrate [periplasm]

55. Taurine transport via diffusion (extracellular to periplasm) (TAURtex)
   Taurine [extracellular space] <-> Taurine [periplasm]
   Genes: WP_036120377.1 or WP_036121377.1

56. Thiosulfate transport via diffusion (extracellular to periplasm) (TSULtex)
   Thiosulfate [extracellular space] <-> Thiosulfate [periplasm]
   Genes: WP_036120377.1 or WP_036121377.1

57. L-valine transport via diffusion (extracellular to periplasm) (VALtex)
   L-Valine [extracellular space] <-> L-Valine [periplasm]
   Genes: WP_036120377.1 or WP_036121377.1

58. Zinc (Zn+2) transport via diffusion (extracellular to periplasm) (Zn2tex)
   Zinc [extracellular space] <-> Zinc [periplasm]
   Genes: WP_036120377.1 or WP_036121377.1

Genes: WP_036120377.1, WP_036121377.1, WP_036120798.1